# Lipid metabolism > sphingolipid biosynthesis > glycosylinositol phosphorylceramide (GIPC) biosynthesis > inositol phosphorylceramide synthase (IPCS)

Organism: Aquilegia oxysepala
Source: MapMan bin assignment (PLAZA 5.0)

Genes assigned to this bin (2):
- Aqoxy1G00776
- Aqoxy2G00339

Identifier: 5.4.14.1
Parent bin: Lipid metabolism > sphingolipid biosynthesis > glycosylinositol phosphorylceramide (GIPC) biosynthesis
